Chlorophyll biosynthesis in Cannabis sativa

Class: Porphyrin-containing compound metabolism. Proteins placed by automatic annotation (unreviewed entries).

Member: protochlorophyllide reductase (EC 1.3.1.33). Genes: G4B88_021324 (A0A7J6I0E5), evm.TU.02.2267 (A0A803NX23)
  chlorophyllide a + NADP(+) = protochlorophyllide a + NADPH + H(+) [RHEA:11132]
Member: magnesium chelatase (EC 6.6.1.1). Genes: G4B88_008830 (A0A7J6HI77), G4B88_029115 (A0A7J6HMK0), G4B88_009864 (A0A7J6HU76), LOC115718534 (A0A803PT97)
  protoporphyrin IX + Mg(2+) + ATP + H2O = Mg-protoporphyrin IX + ADP + phosphate + 3 H(+) [RHEA:13961]
Member: glutamate-1-semialdehyde 2,1-aminomutase (EC 5.4.3.8). Genes: G4B88_026176 (A0A7J6EW09)
  (S)-4-amino-5-oxopentanoate = 5-aminolevulinate [RHEA:14265]
Member: magnesium-protoporphyrin IX monomethyl ester (oxidative) cyclase (EC 1.14.13.81). Genes: G4B88_023172 (A0A7J6EH91), G4B88_008261 (A0A7J6FLG2), evm.TU.07.1886 (A0A803Q473)
  Mg-protoporphyrin IX 13-monomethyl ester + 3 NADPH + 3 O2 + 2 H(+) = 3,8-divinyl protochlorophyllide a + 3 NADP(+) + 5 H2O [RHEA:33235]
Member: 3,8-divinyl protochlorophyllide a 8-vinyl-reductase (NADPH) (EC 1.3.1.75). Genes: G4B88_007762 (A0A7J6HEK8), evm.TU.07.509 (A0A803Q5A7)
  protochlorophyllide a + NADP(+) = 3,8-divinyl protochlorophyllide a + NADPH + H(+) [RHEA:48884]
Other members. Genes: ChlI (A0A7J6H194), LOC115697368 (A0ACM8RGT1)
